Phospholipid metabolism in Kribbella caucasensis

Class: Lipid metabolism. Proteins placed by automatic annotation (unreviewed entries).

Other members. Genes: EV643_105191 (A0A4R6KJ72), EV643_1137 (A0A4V3C9E7)
